hypusine biosynthesis

Organism: Zea mays CML247
Source: MaizeGDB_E2P2_CML247 E2P2 pathway table (computationally predicted pathway/genome database)

Identifier: PWY-5905
Pathway class: Modification of Amino Acid Within Proteins
Evidence in the reference record: computational

Summary (from the reference record of this pathway):
The eucaryotic translation initiation factor 5A (elF-5A) present in all eucaryotic cells undergo post translational modification to become activate, which then participates in the initiation of protein synthesis. The elF-5A modification involves the addition of a butylamine residue derived from spermidine to a highly conserved lysine in the elF-5A [PMID 11278418]. This results in the formation of an unusual amino acid called hypusine and yields the activated elF-5A. The biosynthesis of hypusine occurs exclusively in this protein by two enzymatic steps, the first being deoxyhypusine synthase and the second being deoxyhypusine hydroxylase [PMID 10542236]. The biosynthesis of hypusine involves two enzymatic steps, the first of these enzymes have been isolated and characterized from several plants and homologue's for the second have been identified in Arabidopsis and Oryza genome sequence, though their isolation has not been done yet. In tomato, the finding that there is an increase in the abundance of DHS mRNA as well as elf5A mRNA senescing flowers and fruits as well as environmentally stressed leaves indicates that this enzyme plays a role in programmed cell death [PMID 11278418]. The antisense suppression of deoxyhypusine synthase in tomato dealys fruit softening and alters growth and development [PMID 15951486]. The biosynthesis of hypusine is found in eukaryotes and the DHS and DOHH enzymes are highly conserved indicating that the fundamental cellular function of elF5A is maintained in mammalian cell proliferation. The strict substrate specificity for hypusine modification provides a window for drug targeting of the enzymes involved in biosynthesis particularly in aberrant cell proliferation [PMID 17476569].

Steps:
1. spermidine + NAD+ => (E)-(4-aminobutylidene)(3-aminopropyl)amine + NADH + H+ (RXN-13414)
   no enzyme is linked to this step in the database
2. (E)-(4-aminobutylidene)(3-aminopropyl)amine + a [deoxyhypusine synthase]-L-lysine => a [deoxyhypusine synthase]-N-(4-aminobutylidene)-lysine + propane-1,3-diamine (RXN-13415)
   no enzyme is linked to this step in the database
3. a [deoxyhypusine synthase]-N-(4-aminobutylidene)-lysine + an [eIF5A-precursor]-lysine => an [eIF5A-precursor]-N-(4-aminobutylidene)-lysine + a [deoxyhypusine synthase]-L-lysine + H+ (RXN-13416)
   no enzyme is linked to this step in the database
4. an [eIF5A-precursor]-N-(4-aminobutylidene)-lysine + NADH + H+ => an [eIF5A-precursor]-deoxyhypusine + NAD+ (RXN-13417)
   no enzyme is linked to this step in the database
5. an [eIF5A-precursor]-deoxyhypusine + dioxygen + a reduced two electron carrier => an [eIF5A]-hypusine + H2O + an oxidized electron carrier (EC 1.14.99.29; DEOXYHYPUSINE-MONOOXYGENASE-RXN)
   enzyme: deoxyhypusine monooxygenase, encoded by Zm00023ab196530, Zm00023ab196540, Zm00023ab266700

Genes (3): Zm00023ab196530, Zm00023ab196540, Zm00023ab266700
